# Oropetium_20150105_19150 targets (part 2 of 2)

Organism: Oropetium thomaeum
Source: PlantRegMap
Method: promoter scan with the factor's binding motif, no further support

Genes with the motif in their promoter, continued:
Oropetium_20150105_09730 Oropetium_20150105_09867 Oropetium_20150105_06785 Oropetium_20150105_16426 Oropetium_20150105_13067 Oropetium_20150105_18099 Oropetium_20150105_17292 Oropetium_20150105_25599 Oropetium_20150105_12924 Oropetium_20150105_24756 Oropetium_20150105_19513 Oropetium_20150105_00135 Oropetium_20150105_03791 Oropetium_20150105_08218 Oropetium_20150105_28126 Oropetium_20150105_01393 Oropetium_20150105_25483 Oropetium_20150105_07806 Oropetium_20150105_22357 Oropetium_20150105_13146 Oropetium_20150105_17061 Oropetium_20150105_17536 Oropetium_20150105_13123 Oropetium_20150105_07121 Oropetium_20150105_25163
Oropetium_20150105_04084 Oropetium_20150105_11472 Oropetium_20150105_18496 Oropetium_20150105_03239 Oropetium_20150105_13038 Oropetium_20150105_03172 Oropetium_20150105_25334 Oropetium_20150105_00352 Oropetium_20150105_10376 Oropetium_20150105_17245 Oropetium_20150105_05061 Oropetium_20150105_21530 Oropetium_20150105_02683 Oropetium_20150105_25659 Oropetium_20150105_26561 Oropetium_20150105_23648 Oropetium_20150105_23858 Oropetium_20150105_07092 Oropetium_20150105_06255 Oropetium_20150105_27245 Oropetium_20150105_22767 Oropetium_20150105_16955 Oropetium_20150105_04670 Oropetium_20150105_15986 Oropetium_20150105_25911
Oropetium_20150105_22348 Oropetium_20150105_07447 Oropetium_20150105_06869 Oropetium_20150105_21260 Oropetium_20150105_23346 Oropetium_20150105_23386 Oropetium_20150105_07062 Oropetium_20150105_07857 Oropetium_20150105_04621 Oropetium_20150105_26240 Oropetium_20150105_04728 Oropetium_20150105_11026 Oropetium_20150105_18204 Oropetium_20150105_13944 Oropetium_20150105_17730 Oropetium_20150105_18709 Oropetium_20150105_27698 Oropetium_20150105_24565 Oropetium_20150105_13483 Oropetium_20150105_02274 Oropetium_20150105_25702 Oropetium_20150105_04829 Oropetium_20150105_10055 Oropetium_20150105_05316 Oropetium_20150105_04456
Oropetium_20150105_26161 Oropetium_20150105_10651 Oropetium_20150105_02521 Oropetium_20150105_24167 Oropetium_20150105_26484 Oropetium_20150105_04047 Oropetium_20150105_10160 Oropetium_20150105_12354 Oropetium_20150105_14283 Oropetium_20150105_25337 Oropetium_20150105_11660 Oropetium_20150105_18717 Oropetium_20150105_10646 Oropetium_20150105_04444 Oropetium_20150105_25154 Oropetium_20150105_11338 Oropetium_20150105_10914 Oropetium_20150105_00959 Oropetium_20150105_22217 Oropetium_20150105_00706 Oropetium_20150105_11869 Oropetium_20150105_08972 Oropetium_20150105_20886 Oropetium_20150105_04539 Oropetium_20150105_17668
Oropetium_20150105_18146 Oropetium_20150105_02942 Oropetium_20150105_17436 Oropetium_20150105_17238 Oropetium_20150105_16815 Oropetium_20150105_11532 Oropetium_20150105_04410 Oropetium_20150105_17569 Oropetium_20150105_02315 Oropetium_20150105_18162 Oropetium_20150105_27244 Oropetium_20150105_08461 Oropetium_20150105_24346 Oropetium_20150105_12101 Oropetium_20150105_16704 Oropetium_20150105_16612 Oropetium_20150105_09959 Oropetium_20150105_05405 Oropetium_20150105_04731 Oropetium_20150105_06024 Oropetium_20150105_15420 Oropetium_20150105_21829 Oropetium_20150105_14703 Oropetium_20150105_26967 Oropetium_20150105_02875
Oropetium_20150105_16335 Oropetium_20150105_15635 Oropetium_20150105_19642 Oropetium_20150105_20559 Oropetium_20150105_19290 Oropetium_20150105_15529 Oropetium_20150105_10498 Oropetium_20150105_01772 Oropetium_20150105_27123 Oropetium_20150105_07171 Oropetium_20150105_18097 Oropetium_20150105_26421 Oropetium_20150105_01157 Oropetium_20150105_02897 Oropetium_20150105_18642 Oropetium_20150105_10624 Oropetium_20150105_16130 Oropetium_20150105_09108 Oropetium_20150105_07405 Oropetium_20150105_00759 Oropetium_20150105_27988 Oropetium_20150105_10120 Oropetium_20150105_17514 Oropetium_20150105_25047 Oropetium_20150105_26537
Oropetium_20150105_22488 Oropetium_20150105_25473 Oropetium_20150105_05479 Oropetium_20150105_20549 Oropetium_20150105_19187 Oropetium_20150105_11364 Oropetium_20150105_26801 Oropetium_20150105_25156 Oropetium_20150105_23427 Oropetium_20150105_22982 Oropetium_20150105_24701 Oropetium_20150105_18348 Oropetium_20150105_13403 Oropetium_20150105_01773 Oropetium_20150105_01232 Oropetium_20150105_28285 Oropetium_20150105_17319 Oropetium_20150105_19961 Oropetium_20150105_21152 Oropetium_20150105_19546 Oropetium_20150105_28440 Oropetium_20150105_17506 Oropetium_20150105_09958 Oropetium_20150105_21711 Oropetium_20150105_01976
Oropetium_20150105_23582 Oropetium_20150105_11804 Oropetium_20150105_05953 Oropetium_20150105_02917 Oropetium_20150105_05332 Oropetium_20150105_20723 Oropetium_20150105_04870 Oropetium_20150105_20617 Oropetium_20150105_19484 Oropetium_20150105_11576 Oropetium_20150105_21497 Oropetium_20150105_05150 Oropetium_20150105_28428 Oropetium_20150105_05248 Oropetium_20150105_24307 Oropetium_20150105_05509 Oropetium_20150105_10748 Oropetium_20150105_25280 Oropetium_20150105_03039 Oropetium_20150105_13427 Oropetium_20150105_04724 Oropetium_20150105_21931 Oropetium_20150105_20344 Oropetium_20150105_23452 Oropetium_20150105_27529
Oropetium_20150105_21517 Oropetium_20150105_02896 Oropetium_20150105_13617 Oropetium_20150105_05651 Oropetium_20150105_27152 Oropetium_20150105_00953 Oropetium_20150105_20597 Oropetium_20150105_15911 Oropetium_20150105_25780 Oropetium_20150105_10712 Oropetium_20150105_04336 Oropetium_20150105_10600 Oropetium_20150105_27685 Oropetium_20150105_20907 Oropetium_20150105_00005 Oropetium_20150105_18171 Oropetium_20150105_02261 Oropetium_20150105_27819 Oropetium_20150105_21340 Oropetium_20150105_07454 Oropetium_20150105_27919 Oropetium_20150105_08753 Oropetium_20150105_18265 Oropetium_20150105_17023 Oropetium_20150105_18148
Oropetium_20150105_14671 Oropetium_20150105_10141 Oropetium_20150105_09485 Oropetium_20150105_19375 Oropetium_20150105_04810 Oropetium_20150105_25442 Oropetium_20150105_05305 Oropetium_20150105_13234 Oropetium_20150105_19648 Oropetium_20150105_06158 Oropetium_20150105_20502 Oropetium_20150105_03070 Oropetium_20150105_07955 Oropetium_20150105_18512 Oropetium_20150105_03285 Oropetium_20150105_03711 Oropetium_20150105_24633 Oropetium_20150105_12624 Oropetium_20150105_19400 Oropetium_20150105_05012 Oropetium_20150105_02776 Oropetium_20150105_22944 Oropetium_20150105_22126 Oropetium_20150105_05975 Oropetium_20150105_10116
Oropetium_20150105_00204 Oropetium_20150105_17257 Oropetium_20150105_01331 Oropetium_20150105_00292 Oropetium_20150105_21969 Oropetium_20150105_09259 Oropetium_20150105_02979 Oropetium_20150105_06656 Oropetium_20150105_26229 Oropetium_20150105_00556 Oropetium_20150105_00239 Oropetium_20150105_17713 Oropetium_20150105_12317 Oropetium_20150105_13257 Oropetium_20150105_01725 Oropetium_20150105_22125 Oropetium_20150105_19952 Oropetium_20150105_23575 Oropetium_20150105_24441 Oropetium_20150105_15198 Oropetium_20150105_01626 Oropetium_20150105_11052 Oropetium_20150105_09628 Oropetium_20150105_12417 Oropetium_20150105_26199
Oropetium_20150105_22284 Oropetium_20150105_13613 Oropetium_20150105_03552 Oropetium_20150105_20918 Oropetium_20150105_15155 Oropetium_20150105_05184 Oropetium_20150105_10870 Oropetium_20150105_24047 Oropetium_20150105_08381 Oropetium_20150105_14594 Oropetium_20150105_14875 Oropetium_20150105_02381 Oropetium_20150105_09022 Oropetium_20150105_05801 Oropetium_20150105_15692 Oropetium_20150105_25252 Oropetium_20150105_08954 Oropetium_20150105_01266 Oropetium_20150105_21531 Oropetium_20150105_22778 Oropetium_20150105_06007 Oropetium_20150105_15899 Oropetium_20150105_22936 Oropetium_20150105_00880 Oropetium_20150105_04293
Oropetium_20150105_12800 Oropetium_20150105_04271 Oropetium_20150105_13338 Oropetium_20150105_16148 Oropetium_20150105_13412 Oropetium_20150105_20769 Oropetium_20150105_19872 Oropetium_20150105_15774 Oropetium_20150105_21918 Oropetium_20150105_25114 Oropetium_20150105_04787 Oropetium_20150105_20256 Oropetium_20150105_06460 Oropetium_20150105_25198 Oropetium_20150105_26457 Oropetium_20150105_24809 Oropetium_20150105_06645 Oropetium_20150105_21737 Oropetium_20150105_27017 Oropetium_20150105_10757 Oropetium_20150105_14286 Oropetium_20150105_15233 Oropetium_20150105_00059 Oropetium_20150105_06482 Oropetium_20150105_18323
Oropetium_20150105_13249 Oropetium_20150105_17745 Oropetium_20150105_08220 Oropetium_20150105_14444 Oropetium_20150105_07867 Oropetium_20150105_01324 Oropetium_20150105_20165 Oropetium_20150105_25731 Oropetium_20150105_07402 Oropetium_20150105_16677 Oropetium_20150105_20811 Oropetium_20150105_22492 Oropetium_20150105_00336 Oropetium_20150105_26831 Oropetium_20150105_25910 Oropetium_20150105_01177 Oropetium_20150105_20086 Oropetium_20150105_12501 Oropetium_20150105_18302 Oropetium_20150105_25708 Oropetium_20150105_10839 Oropetium_20150105_25574 Oropetium_20150105_15661 Oropetium_20150105_04697 Oropetium_20150105_13993
Oropetium_20150105_03040 Oropetium_20150105_18870 Oropetium_20150105_08537 Oropetium_20150105_11361 Oropetium_20150105_15854 Oropetium_20150105_12004 Oropetium_20150105_19439 Oropetium_20150105_18475 Oropetium_20150105_24388 Oropetium_20150105_09965 Oropetium_20150105_14575 Oropetium_20150105_09139 Oropetium_20150105_11609 Oropetium_20150105_27697 Oropetium_20150105_23573 Oropetium_20150105_04544 Oropetium_20150105_08802 Oropetium_20150105_04794 Oropetium_20150105_24474 Oropetium_20150105_03009 Oropetium_20150105_27866 Oropetium_20150105_05974 Oropetium_20150105_24170 Oropetium_20150105_05644 Oropetium_20150105_08330
Oropetium_20150105_17700 Oropetium_20150105_01159 Oropetium_20150105_12660 Oropetium_20150105_16756 Oropetium_20150105_15873 Oropetium_20150105_05331 Oropetium_20150105_24242 Oropetium_20150105_04433 Oropetium_20150105_10877 Oropetium_20150105_25589 Oropetium_20150105_16893 Oropetium_20150105_08631 Oropetium_20150105_23179 Oropetium_20150105_13629 Oropetium_20150105_24348 Oropetium_20150105_03218 Oropetium_20150105_13671 Oropetium_20150105_27551 Oropetium_20150105_21673 Oropetium_20150105_08551 Oropetium_20150105_11859 Oropetium_20150105_03872 Oropetium_20150105_07101 Oropetium_20150105_25929 Oropetium_20150105_26632
Oropetium_20150105_13305 Oropetium_20150105_05196 Oropetium_20150105_21817 Oropetium_20150105_16377 Oropetium_20150105_09343 Oropetium_20150105_06890 Oropetium_20150105_19306 Oropetium_20150105_21675 Oropetium_20150105_14656 Oropetium_20150105_22286 Oropetium_20150105_28155 Oropetium_20150105_11044 Oropetium_20150105_22983 Oropetium_20150105_06487 Oropetium_20150105_26065 Oropetium_20150105_27642 Oropetium_20150105_19519 Oropetium_20150105_16881 Oropetium_20150105_02951 Oropetium_20150105_27520 Oropetium_20150105_27530 Oropetium_20150105_20434 Oropetium_20150105_09932 Oropetium_20150105_23210 Oropetium_20150105_04974
Oropetium_20150105_13550 Oropetium_20150105_08957 Oropetium_20150105_01024 Oropetium_20150105_19282 Oropetium_20150105_17760 Oropetium_20150105_07822 Oropetium_20150105_10591 Oropetium_20150105_00073 Oropetium_20150105_24761 Oropetium_20150105_20854 Oropetium_20150105_04070 Oropetium_20150105_10290 Oropetium_20150105_06744 Oropetium_20150105_18663 Oropetium_20150105_21264 Oropetium_20150105_03421 Oropetium_20150105_14357 Oropetium_20150105_19453 Oropetium_20150105_20459 Oropetium_20150105_09529 Oropetium_20150105_17955 Oropetium_20150105_18411 Oropetium_20150105_07468 Oropetium_20150105_25038 Oropetium_20150105_25275
Oropetium_20150105_10481 Oropetium_20150105_14448 Oropetium_20150105_03071 Oropetium_20150105_06141 Oropetium_20150105_24480 Oropetium_20150105_18251 Oropetium_20150105_27357 Oropetium_20150105_18875 Oropetium_20150105_24911 Oropetium_20150105_19657 Oropetium_20150105_13936 Oropetium_20150105_07493 Oropetium_20150105_08040 Oropetium_20150105_08915 Oropetium_20150105_10570 Oropetium_20150105_24612 Oropetium_20150105_04622 Oropetium_20150105_27792 Oropetium_20150105_15063 Oropetium_20150105_07130 Oropetium_20150105_12576 Oropetium_20150105_05703 Oropetium_20150105_20000 Oropetium_20150105_22690 Oropetium_20150105_08498
Oropetium_20150105_03356 Oropetium_20150105_15097 Oropetium_20150105_26248 Oropetium_20150105_03969 Oropetium_20150105_11752 Oropetium_20150105_14236 Oropetium_20150105_24151 Oropetium_20150105_27171 Oropetium_20150105_14235 Oropetium_20150105_24722 Oropetium_20150105_19759 Oropetium_20150105_08366 Oropetium_20150105_25324 Oropetium_20150105_00388 Oropetium_20150105_26258 Oropetium_20150105_20253 Oropetium_20150105_06709 Oropetium_20150105_12399 Oropetium_20150105_09950 Oropetium_20150105_08872 Oropetium_20150105_27376 Oropetium_20150105_25845 Oropetium_20150105_17581 Oropetium_20150105_21935 Oropetium_20150105_23866
Oropetium_20150105_17225 Oropetium_20150105_07184 Oropetium_20150105_01989 Oropetium_20150105_05241 Oropetium_20150105_25251 Oropetium_20150105_23634 Oropetium_20150105_13133 Oropetium_20150105_01165 Oropetium_20150105_15496 Oropetium_20150105_10213 Oropetium_20150105_04789 Oropetium_20150105_11776 Oropetium_20150105_08349 Oropetium_20150105_16980 Oropetium_20150105_25447 Oropetium_20150105_26486 Oropetium_20150105_11076 Oropetium_20150105_14401 Oropetium_20150105_03918 Oropetium_20150105_27771 Oropetium_20150105_03494 Oropetium_20150105_00909 Oropetium_20150105_03235 Oropetium_20150105_13161 Oropetium_20150105_11485
Oropetium_20150105_11604 Oropetium_20150105_28058 Oropetium_20150105_21414 Oropetium_20150105_12572 Oropetium_20150105_03874 Oropetium_20150105_15879 Oropetium_20150105_06766 Oropetium_20150105_15417 Oropetium_20150105_04610 Oropetium_20150105_23816 Oropetium_20150105_20147 Oropetium_20150105_02581 Oropetium_20150105_09785 Oropetium_20150105_25347 Oropetium_20150105_03281 Oropetium_20150105_23089 Oropetium_20150105_17826 Oropetium_20150105_03719 Oropetium_20150105_17341 Oropetium_20150105_25203 Oropetium_20150105_17790 Oropetium_20150105_10941 Oropetium_20150105_00767 Oropetium_20150105_11824 Oropetium_20150105_05979
Oropetium_20150105_27175 Oropetium_20150105_10958 Oropetium_20150105_11717 Oropetium_20150105_14216 Oropetium_20150105_21878 Oropetium_20150105_26506 Oropetium_20150105_02000 Oropetium_20150105_12277 Oropetium_20150105_10974 Oropetium_20150105_21873 Oropetium_20150105_19572 Oropetium_20150105_26193 Oropetium_20150105_06154 Oropetium_20150105_18417 Oropetium_20150105_24956 Oropetium_20150105_22354 Oropetium_20150105_03313 Oropetium_20150105_20069 Oropetium_20150105_14541 Oropetium_20150105_04233 Oropetium_20150105_02054 Oropetium_20150105_01353 Oropetium_20150105_28198 Oropetium_20150105_06728 Oropetium_20150105_28193
Oropetium_20150105_09160 Oropetium_20150105_24124 Oropetium_20150105_25660 Oropetium_20150105_07975 Oropetium_20150105_17888 Oropetium_20150105_13491 Oropetium_20150105_21254 Oropetium_20150105_16818 Oropetium_20150105_20635 Oropetium_20150105_28214 Oropetium_20150105_03001 Oropetium_20150105_24902 Oropetium_20150105_06802 Oropetium_20150105_04695 Oropetium_20150105_09261 Oropetium_20150105_20286 Oropetium_20150105_24087 Oropetium_20150105_25235 Oropetium_20150105_01112 Oropetium_20150105_14884 Oropetium_20150105_05926 Oropetium_20150105_05872 Oropetium_20150105_15713 Oropetium_20150105_17342 Oropetium_20150105_25745
Oropetium_20150105_14616 Oropetium_20150105_25739 Oropetium_20150105_00789 Oropetium_20150105_17427 Oropetium_20150105_27521 Oropetium_20150105_03320 Oropetium_20150105_27526 Oropetium_20150105_08139 Oropetium_20150105_11723 Oropetium_20150105_28309 Oropetium_20150105_11346 Oropetium_20150105_07027 Oropetium_20150105_10635 Oropetium_20150105_16920 Oropetium_20150105_09281 Oropetium_20150105_01101 Oropetium_20150105_27099 Oropetium_20150105_00320 Oropetium_20150105_09094 Oropetium_20150105_18120 Oropetium_20150105_06524 Oropetium_20150105_13315 Oropetium_20150105_18973 Oropetium_20150105_02442 Oropetium_20150105_09262
Oropetium_20150105_28046 Oropetium_20150105_05313 Oropetium_20150105_15959 Oropetium_20150105_09006 Oropetium_20150105_17753 Oropetium_20150105_12938 Oropetium_20150105_15945 Oropetium_20150105_16033 Oropetium_20150105_24185 Oropetium_20150105_15439 Oropetium_20150105_00836 Oropetium_20150105_27089 Oropetium_20150105_10867 Oropetium_20150105_12496 Oropetium_20150105_00781 Oropetium_20150105_03728 Oropetium_20150105_00664 Oropetium_20150105_26657 Oropetium_20150105_12110 Oropetium_20150105_24392 Oropetium_20150105_25143
